L-kynurenine degradation in Flagellimonas allohymeniacidonis

Class: Amino-acid degradation. Proteins placed by automatic annotation (unreviewed entries).

Sub-pathway: L-alanine and anthranilate from L-kynurenine
Step 1 of 1: kynureninase (EC 3.7.1.3). Genes: kynU (EW142_08770, A0A4Q8QFB4)
  3-hydroxy-L-kynurenine + H2O = 3-hydroxyanthranilate + L-alanine + H(+) [RHEA:25143]
  L-kynurenine + H2O = anthranilate + L-alanine + H(+) [RHEA:16813]
